A KEGG organism pathway
Organism: Rodentibacter pneumotropicus (Prokaryotes > Bacteria > other Gammaproteobacteria > Rodentibacter)
Genes are placed on KEGG's reference pathway by orthology. The organism may not use every step.

Reaction sequence 1 (genes listed for only part of it)
(1) 5-Phospho-alpha-D-ribose 1-diphosphate + L-Glutamine => 5-Phosphoribosylamine. Reaction R01072. No gene is listed for this step.
(2) 5-Phosphoribosylamine => 5'-Phosphoribosylglycinamide. Reaction R04144. No gene is listed for this step.
(3) 5'-Phosphoribosylglycinamide => 5'-Phosphoribosyl-N-formylglycinamide. 10-Formyltetrahydrofolate + 5'-Phosphoribosylglycinamide <=> Tetrahydrofolate + 5'-Phosphoribosyl-N-formylglycinamide (R04325, EC 2.1.2.2). Catalysed by phosphoribosylglycinamide formyltransferase 1: purN (NCTC8284_01252).
(4) 5'-Phosphoribosyl-N-formylglycinamide => 2-(Formamido)-N1-(5'-phosphoribosyl)acetamidine. Reaction R04463. No gene is listed for this step.
(5) 2-(Formamido)-N1-(5'-phosphoribosyl)acetamidine => Aminoimidazole ribotide. ATP + 2-(Formamido)-N1-(5'-phosphoribosyl)acetamidine <=> ADP + Orthophosphate + Aminoimidazole ribotide (R04208, EC 6.3.3.1). Catalysed by phosphoribosylformylglycinamidine cyclo-ligase: purM_2 (NCTC8284_01254).
(6) Aminoimidazole ribotide => 5-Carboxyamino-1-(5-phospho-D-ribosyl)imidazole. ATP + Aminoimidazole ribotide + HCO3- <=> ADP + Orthophosphate + 5-Carboxyamino-1-(5-phospho-D-ribosyl)imidazole (R07404, EC 6.3.4.18). Catalysed by 5-(carboxyamino)imidazole ribonucleotide synthase: purK_1 (NCTC8284_02239).
(7) 5-Carboxyamino-1-(5-phospho-D-ribosyl)imidazole <=> 1-(5-Phospho-D-ribosyl)-5-amino-4-imidazolecarboxylate (R07405, EC 5.4.99.18). Catalysed by 5-(carboxyamino)imidazole ribonucleotide mutase: purE (NCTC8284_02238).
(8) 1-(5-Phospho-D-ribosyl)-5-amino-4-imidazolecarboxylate <=> 1-(5'-Phosphoribosyl)-5-amino-4-(N-succinocarboxamide)-imidazole. ATP + 1-(5-Phospho-D-ribosyl)-5-amino-4-imidazolecarboxylate + L-Aspartate <=> ADP + Orthophosphate + 1-(5'-Phosphoribosyl)-5-amino-4-(N-succinocarboxamide)-imidazole (R04591, EC 6.3.2.6). Catalysed by phosphoribosylaminoimidazole-succinocarboxamide synthase: purC_1 (NCTC8284_03287), purC_2 (NCTC8284_03288).
(9) 1-(5'-Phosphoribosyl)-5-amino-4-(N-succinocarboxamide)-imidazole <=> 1-(5'-Phosphoribosyl)-5-amino-4-imidazolecarboxamide. 1-(5'-Phosphoribosyl)-5-amino-4-(N-succinocarboxamide)-imidazole <=> Fumarate + 1-(5'-Phosphoribosyl)-5-amino-4-imidazolecarboxamide (R04559, EC 4.3.2.2). Catalysed by adenylosuccinate lyase: purB_1 (NCTC8284_00759).
(10) 1-(5'-Phosphoribosyl)-5-amino-4-imidazolecarboxamide => 1-(5'-Phosphoribosyl)-5-formamido-4-imidazolecarboxamide. 10-Formyltetrahydrofolate + 1-(5'-Phosphoribosyl)-5-amino-4-imidazolecarboxamide <=> Tetrahydrofolate + 1-(5'-Phosphoribosyl)-5-formamido-4-imidazolecarboxamide (R04560, EC 2.1.2.3). Catalysed by phosphoribosylaminoimidazolecarboxamide formyltransferase / IMP cyclohydrolase: purH_2 (NCTC8284_00930).
(11) 1-(5'-Phosphoribosyl)-5-formamido-4-imidazolecarboxamide <=> IMP. IMP + H2O <=> 1-(5'-Phosphoribosyl)-5-formamido-4-imidazolecarboxamide (R01127, EC 3.5.4.10). Catalysed by phosphoribosylaminoimidazolecarboxamide formyltransferase / IMP cyclohydrolase: purH_2.

Reaction sequence 2 (genes listed for only part of it)
(1) IMP => Xanthosine 5'-phosphate. IMP + NAD+ + H2O <=> Xanthosine 5'-phosphate + NADH + H+ (R01130, EC 1.1.1.205). Catalysed by IMP dehydrogenase: guaB (NCTC8284_01494).
(2) Xanthosine 5'-phosphate => GMP. ATP + Xanthosine 5'-phosphate + Ammonia <=> AMP + Diphosphate + GMP (R01230, EC 6.3.5.2). Catalysed by GMP synthase (glutamine-hydrolysing): guaA_1 (NCTC8284_01490), guaA_2 (NCTC8284_01491). Alternatively: ATP + Xanthosine 5'-phosphate + L-Glutamine + H2O <=> AMP + Diphosphate + GMP + L-Glutamate (R01231, EC 6.3.5.2). Catalysed by GMP synthase (glutamine-hydrolysing): guaA_1, guaA_2.
(3) GMP <=> GDP. ATP + GMP <=> ADP + GDP (R00332, EC 2.7.4.8). Catalysed by guanylate kinase: gmk_1 (NCTC8284_03357), gmk_2 (NCTC8284_03358).
(4) GDP <=> GTP. Reaction R00330. No gene is listed for this step.

Reaction sequence 3 (genes listed for only part of it)
(1) AMP => IMP. Reaction R00181. No gene is listed for this step.
(2) IMP => Inosine. IMP + H2O <=> Inosine + Orthophosphate (R01126, EC 3.1.3.5). Catalysed by 5'/3'-nucleotidase: surE (NCTC8284_00419); 5'-nucleotidase / UDP-sugar diphosphatase: ushA_1 (NCTC8284_03130).
(3) From the substrate of step 1: AMP => Adenosine. AMP + H2O <=> Adenosine + Orthophosphate (R00183, EC 3.1.3.5). Catalysed by 5'/3'-nucleotidase: surE; 5'-nucleotidase / UDP-sugar diphosphatase: ushA_1.
(4) Adenosine => Inosine. Adenosine + H2O <=> Inosine + Ammonia (R01560, EC 3.5.4.4). Catalysed by purine-nucleoside/S-methyl-5'-thioadenosine phosphorylase / adenosine deaminase: yfiH (NCTC8284_03711).
(5) Inosine <=> Hypoxanthine. Inosine + Orthophosphate <=> Hypoxanthine + alpha-D-Ribose 1-phosphate (R01863, EC 2.4.2.1). Catalysed by purine-nucleoside phosphorylase: deoD (NCTC8284_00441); purine-nucleoside/S-methyl-5'-thioadenosine phosphorylase / adenosine deaminase: yfiH.
(6) Hypoxanthine => Xanthine. Reaction R01768 or R01769. No gene is listed for this step.
(7) Xanthine => Urate. Reaction R02103 or R02107. No gene is listed for this step.

Reaction sequence 4 (genes listed for only part of it)
(1) IMP => N6-(1,2-Dicarboxyethyl)-AMP. GTP + IMP + L-Aspartate <=> GDP + Orthophosphate + N6-(1,2-Dicarboxyethyl)-AMP (R01135, EC 6.3.4.4). Catalysed by adenylosuccinate synthase: purA_1 (NCTC8284_02580), purA_2 (NCTC8284_02581).
(2) N6-(1,2-Dicarboxyethyl)-AMP => AMP. N6-(1,2-Dicarboxyethyl)-AMP <=> Fumarate + AMP (R01083, EC 4.3.2.2). Catalysed by adenylosuccinate lyase: purB_1.
(3) AMP <=> ADP. ATP + AMP <=> 2 ADP (R00127, EC 2.7.4.3). Catalysed by adenylate kinase: adk_1 (NCTC8284_01081).
(4) ADP <=> ATP. Reaction R00331. No gene is listed for this step.

Reaction sequence 5 (genes listed for only part of it)
(1) GMP => Guanosine. GMP + H2O <=> Guanosine + Orthophosphate (R01227, EC 3.1.3.5). Catalysed by 5'/3'-nucleotidase: surE; 5'-nucleotidase / UDP-sugar diphosphatase: ushA_1.
(2) Guanosine <=> Guanine. Guanosine + Orthophosphate <=> Guanine + alpha-D-Ribose 1-phosphate (R02147, EC 2.4.2.1). Catalysed by purine-nucleoside phosphorylase: deoD; purine-nucleoside/S-methyl-5'-thioadenosine phosphorylase / adenosine deaminase: yfiH.
(3) Guanine => Xanthine. Reaction R01676. No gene is listed for this step.
(4) Xanthine => Urate. Reaction R02103 or R02107. No gene is listed for this step.

Further reactions
- D-Ribose 5-phosphate => 5-Phospho-alpha-D-ribose 1-diphosphate. ATP + D-Ribose 5-phosphate <=> AMP + 5-Phospho-alpha-D-ribose 1-diphosphate (R01049, EC 2.7.6.1). Catalysed by ribose-phosphate pyrophosphokinase: prs_2 (NCTC8284_01766).
- 1-(5'-Phosphoribosyl)-5-amino-4-imidazolecarboxamide <=> 5-Amino-4-imidazolecarboxyamide. 1-(5'-Phosphoribosyl)-5-amino-4-imidazolecarboxamide + Diphosphate <=> 5-Amino-4-imidazolecarboxyamide + 5-Phospho-alpha-D-ribose 1-diphosphate (R04378, EC 2.4.2.7). Catalysed by adenine phosphoribosyltransferase: apt (NCTC8284_02772).
- Hypoxanthine => IMP. IMP + Diphosphate <=> Hypoxanthine + 5-Phospho-alpha-D-ribose 1-diphosphate (R01132, EC 2.4.2.8). Catalysed by hypoxanthine phosphoribosyltransferase: hpt (NCTC8284_01574).
- Adenine <=> Deoxyadenosine. Deoxyadenosine + Orthophosphate <=> Adenine + 2-Deoxy-D-ribose 1-phosphate (R02557, EC 2.4.2.1). Catalysed by purine-nucleoside phosphorylase: deoD.
- dAMP <=> dADP. ATP + dAMP <=> ADP + dADP (R01547, EC 2.7.4.3). Catalysed by adenylate kinase: adk_1.
- dAMP <=> Deoxyadenosine. dAMP + H2O <=> Deoxyadenosine + Orthophosphate (R02088, EC 3.1.3.5, 3.1.3.89). Catalysed by 5'/3'-nucleotidase: surE; 5'-deoxynucleotidase: yfbR_1 (NCTC8284_02661); 5'-nucleotidase / UDP-sugar diphosphatase: ushA_1.
- Deoxyinosine <=> Hypoxanthine. Deoxyinosine + Orthophosphate <=> Hypoxanthine + 2-Deoxy-D-ribose 1-phosphate (R02748, EC 2.4.2.1). Catalysed by purine-nucleoside phosphorylase: deoD.
- AMP <=> Adenine. AMP + Diphosphate <=> Adenine + 5-Phospho-alpha-D-ribose 1-diphosphate (R00190, EC 2.4.2.7). Catalysed by adenine phosphoribosyltransferase: apt.
- Adenosine <=> Adenine. Adenosine + Orthophosphate <=> Adenine + alpha-D-Ribose 1-phosphate (R01561, EC 2.4.2.1). Catalysed by purine-nucleoside phosphorylase: deoD; purine-nucleoside/S-methyl-5'-thioadenosine phosphorylase / adenosine deaminase: yfiH.
- Xanthine => Xanthosine 5'-phosphate. Xanthosine 5'-phosphate + Diphosphate <=> Xanthine + 5-Phospho-alpha-D-ribose 1-diphosphate (R02142, EC 2.4.2.22, 2.4.2.8). Catalysed by hypoxanthine phosphoribosyltransferase: hpt; xanthine phosphoribosyltransferase: gpt_1 (NCTC8284_00368).
- Xanthosine 5'-phosphate => Xanthosine. Xanthosine 5'-phosphate + H2O <=> Xanthosine + Orthophosphate (R02719, EC 3.1.3.5). Catalysed by 5'/3'-nucleotidase: surE; 5'-nucleotidase / UDP-sugar diphosphatase: ushA_1.
- Xanthosine <=> Xanthine. Xanthosine + Orthophosphate <=> Xanthine + alpha-D-Ribose 1-phosphate (R02297, EC 2.4.2.1). Catalysed by purine-nucleoside phosphorylase: deoD.
- Urea => HCO3- + Ammonia. Urea + 2 H2O <=> HCO3- + 2 Ammonia (R13420, EC 3.5.1.5). Catalysed by urease subunit alpha: ureC (NCTC8284_02246); urease subunit beta: ureB_1 (NCTC8284_02244); urease subunit gamma: ureA (NCTC8284_02243).
- Carbamoyl phosphate => HCO3- + Ammonia. ATP + Ammonia + HCO3- <=> ADP + Carbamoyl phosphate + H2O (R00150, EC 2.7.2.2). Catalysed by carbamate kinase: arcC1 (NCTC8284_01193).
- ADP => dADP. dADP + Thioredoxin disulfide + H2O <=> Thioredoxin + ADP (R02017, EC 1.17.4.1). Catalysed by ribonucleoside-diphosphate reductase alpha chain: nrdA_2 (NCTC8284_01592), nrdA_3 (NCTC8284_01593); ribonucleoside-diphosphate reductase beta chain: nrdB (NCTC8284_01590).
- ATP => AMP. ATP + H2O <=> AMP + Diphosphate (R00087, EC 3.6.1.9). Catalysed by nucleoside triphosphate diphosphatase: mazG_1 (NCTC8284_00085).
- ATP => 3',5'-Cyclic AMP. ATP <=> 3',5'-Cyclic AMP + Diphosphate (R00089, EC 4.6.1.1). Catalysed by adenylate cyclase, class 1: cya_3 (NCTC8284_03879).
- 3',5'-Cyclic AMP => AMP. 3',5'-Cyclic AMP + H2O <=> AMP (R00191, EC 3.1.4.53). Catalysed by 3',5'-cyclic-AMP phosphodiesterase: icc (NCTC8284_03183).
- ATP => dATP. ATP + Formate <=> dATP + CO2 + H2O (R11634, EC 1.1.98.6). Catalysed by ribonucleoside-triphosphate reductase (formate): nrdD_1 (NCTC8284_03204).
- Guanine => GMP. GMP + Diphosphate <=> Guanine + 5-Phospho-alpha-D-ribose 1-diphosphate (R01229, EC 2.4.2.22, 2.4.2.8). Catalysed by hypoxanthine phosphoribosyltransferase: hpt; xanthine phosphoribosyltransferase: gpt_1.
- GDP => dGDP. dGDP + Thioredoxin disulfide + H2O <=> GDP + Thioredoxin (R02019, EC 1.17.4.1). Catalysed by ribonucleoside-diphosphate reductase alpha chain: nrdA_2, nrdA_3; ribonucleoside-diphosphate reductase beta chain: nrdB.
- dGTP => dGMP. dGTP + H2O <=> dGMP + Diphosphate (R01855, EC 3.6.1.-). Catalysed by XTP/dITP diphosphohydrolase: NCTC8284_03495.
- dGMP <=> Deoxyguanosine. dGMP + H2O <=> Deoxyguanosine + Orthophosphate (R01968, EC 3.1.3.5, 3.1.3.89). Catalysed by 5'/3'-nucleotidase: surE; 5'-deoxynucleotidase: yfbR_1; 5'-nucleotidase / UDP-sugar diphosphatase: ushA_1.
- dGMP <=> dGDP. ATP + dGMP <=> ADP + dGDP (R02090, EC 2.7.4.8). Catalysed by guanylate kinase: gmk_1, gmk_2.
- N6-Succino-2-amino-2'-deoxyadenylate => dZMP. N6-Succino-2-amino-2'-deoxyadenylate <=> dZMP + Fumarate (R12851, EC 4.3.2.2). Catalysed by adenylosuccinate lyase: purB_1.
- dZMP => dZDP. dZMP + ATP <=> dZDP + ADP (R12852, EC 2.7.4.8). Catalysed by guanylate kinase: gmk_1, gmk_2.
- Deoxyguanosine <=> Guanine. Deoxyguanosine + Orthophosphate <=> Guanine + 2-Deoxy-D-ribose 1-phosphate (R01969, EC 2.4.2.1). Catalysed by purine-nucleoside phosphorylase: deoD.
- dGTP => Deoxyguanosine. dGTP + H2O <=> Deoxyguanosine + Triphosphate (R01856, EC 3.1.5.1). Catalysed by dGTPase: dgt_2 (NCTC8284_02142).
- GTP => GMP. GTP + H2O <=> GMP + Diphosphate (R00426, EC 3.6.1.9). Catalysed by nucleoside triphosphate diphosphatase: mazG_1.
- GTP => Guanosine 3'-diphosphate 5'-triphosphate. ATP + GTP <=> AMP + Guanosine 3'-diphosphate 5'-triphosphate (R00429, EC 2.7.6.5). Catalysed by GTP pyrophosphokinase: relA_2 (NCTC8284_00703); GTP diphosphokinase / guanosine-3',5'-bis(diphosphate) 3'-diphosphatase: spoT_1 (NCTC8284_03353), spoT_2 (NCTC8284_03354).
- Guanosine 3'-diphosphate 5'-triphosphate <=> Guanosine 3',5'-bis(diphosphate). Guanosine 3'-diphosphate 5'-triphosphate + H2O <=> Guanosine 3',5'-bis(diphosphate) + Orthophosphate (R03409, EC 3.6.1.11, 3.6.1.40). Catalysed by exopolyphosphatase / guanosine-5'-triphosphate,3'-diphosphate pyrophosphatase: gppA_1 (NCTC8284_00296).
- Guanosine 3',5'-bis(diphosphate) <=> GDP. Guanosine 3',5'-bis(diphosphate) + H2O <=> GDP + Diphosphate (R00336, EC 3.1.7.2). Catalysed by GTP diphosphokinase / guanosine-3',5'-bis(diphosphate) 3'-diphosphatase: spoT_1, spoT_2.
- GTP => 3',5'-Cyclic GMP. GTP <=> 3',5'-Cyclic GMP + Diphosphate (R00434, EC 4.6.1.1). Catalysed by adenylate cyclase, class 1: cya_3.
- GTP => dGTP. GTP + Formate <=> dGTP + CO2 + H2O (R11633, EC 1.1.98.6). Catalysed by ribonucleoside-triphosphate reductase (formate): nrdD_1.
- ITP => IMP. ITP + H2O <=> IMP + Diphosphate (R00720, EC 3.6.1.66). Catalysed by XTP/dITP diphosphohydrolase: NCTC8284_03495; nucleoside triphosphate diphosphatase: mazG_1.
- XTP => Xanthosine 5'-phosphate. XTP + H2O <=> Xanthosine 5'-phosphate + Diphosphate (R02720, EC 3.6.1.66). Catalysed by XTP/dITP diphosphohydrolase: NCTC8284_03495.
- dITP => 2'-Deoxyinosine 5'-phosphate. dITP + H2O <=> 2'-Deoxyinosine 5'-phosphate + Diphosphate (R03531, EC 3.6.1.66). Catalysed by XTP/dITP diphosphohydrolase: NCTC8284_03495.
- 2',3'-Cyclic AMP => 3'-AMP. 2',3'-Cyclic AMP + H2O <=> 3'-AMP (R03537, EC 3.1.4.16). Catalysed by 2',3'-cyclic-nucleotide 2'-phosphodiesterase / 3'-nucleotidase: cpdB_1 (NCTC8284_00167).
- 3'-AMP => Adenosine. 3'-AMP + H2O <=> Adenosine + Orthophosphate (R01562, EC 3.1.3.6). Catalysed by 2',3'-cyclic-nucleotide 2'-phosphodiesterase / 3'-nucleotidase: cpdB_1; 5'/3'-nucleotidase: surE.
- 2',3'-Cyclic GMP => Guanosine 3'-phosphate. 2',3'-Cyclic GMP + H2O <=> Guanosine 3'-phosphate (R05135, EC 3.1.4.16). Catalysed by 2',3'-cyclic-nucleotide 2'-phosphodiesterase / 3'-nucleotidase: cpdB_1.
- Guanosine 3'-phosphate => Guanosine. Guanosine 3'-phosphate + H2O <=> Guanosine + Orthophosphate (R02148, EC 3.1.3.6). Catalysed by 2',3'-cyclic-nucleotide 2'-phosphodiesterase / 3'-nucleotidase: cpdB_1; 5'/3'-nucleotidase: surE.

This pathway is Purine metabolism - Rodentibacter pneumotropicus.
KEGG pathway rpne00230
Class: Metabolism > Nucleotide metabolism

Modules complete in this genome
- PRPP biosynthesis, ribose-5P => PRPP (M00005)
